Organism: Rhizopus stolonifer. Proteins placed by automatic annotation (unreviewed entries).

Member: diphthine methyl ester synthase (EC 2.1.1.314). Genes: DPH5 (CU098_010424, A0A367KHX9)
  2-[(3S)-amino-3-carboxypropyl]-L-histidyl-[translation elongation factor 2] + 4 S-adenosyl-L-methionine = diphthine methyl ester-[translation elongation factor 2] + 4 S-adenosyl-L-homocysteine + 3 H(+) [RHEA:42652]
Member. Genes: DPH3 (CU098_010652, A0A367KJ20)
  2 [3Fe-4S](0)-[protein] + 2 Fe(2+)-[Dph3] + NADH = 2 [4Fe-4S](1+)-[protein] + 2 [Dph3] + NAD(+) + H(+) [RHEA:71239]
  [3Fe-4S](1+)-[protein] + Fe(2+)-[Dph3] = [3Fe-4S](0)-[protein] + Fe(3+)-[Dph3] [RHEA:71235]
Other members. Genes: DPH2 (CU098_003305, A0A367IKW8)

Pathway: peptidyl-diphthamide biosynthesis (protein modification) in Rhizopus stolonifer.
